Organism: Caloramator australicus RC3. Proteins placed by automatic annotation (unreviewed entries).

Member: ribonucleoside-diphosphate reductase (EC 1.17.4.1). Genes: CAAU_0739 (I7KT20)
  a 2'-deoxyribonucleoside 5'-diphosphate + [thioredoxin]-disulfide + H2O = a ribonucleoside 5'-diphosphate + [thioredoxin]-dithiol [RHEA:23252]

Pathway: DNA replication (genetic information processing) in Caloramator australicus RC3.
